One subsystem of AGORA2 Morganella morganii FDAARGOS 63, a genome-scale metabolic model of Morganella morganii FDAARGOS 63, version 2.01: 5 reactions and 5 genes.
Reactions are grouped by the subsystem they have in other AGORA2 strains.

1. Galactokinase, EC 2.7.1.6
   ATP + D-Galactose → ADP + D-galactopyranose 1-phosphate + H+  (cytoplasm)
   Genes: Morganella_morganii_FDAARGOS_63__.RAST.CDS.3762

2. Galactose-1-Phosphate Uridylyltransferase, EC 2.7.7.10, 2.7.7.64
   D-galactopyranose 1-phosphate + H+ + UTP ⇌ Diphosphate + UDP-D-galactose(2-)  (cytoplasm)
   Genes: Morganella_morganii_FDAARGOS_63__.RAST.CDS.3763

3. UDPglucose 4-Epimerase, EC 5.1.3.2
   UDPglucose ⇌ UDP-D-galactose(2-)  (cytoplasm)
   Genes: Morganella_morganii_FDAARGOS_63__.RAST.CDS.3764

4. UTP-Glucose-1-Phosphate Uridylyltransferase, EC 2.7.7.9
   D-Glucose 1-phosphate + H+ + UTP ⇌ Diphosphate + UDPglucose  (cytoplasm)
   Genes: Morganella_morganii_FDAARGOS_63__.RAST.CDS.3181

5. Tagatose-bisphosphate aldolase, EC 4.1.2.40
   D-Tagatose 1,6-biphosphate ⇌ Dihydroxyacetone phosphate + Glyceraldehyde 3-phosphate  (cytoplasm)
   Genes: Morganella_morganii_FDAARGOS_63__.RAST.CDS.3953

Genes: Morganella_morganii_FDAARGOS_63__.RAST.CDS.3762, Morganella_morganii_FDAARGOS_63__.RAST.CDS.3763, Morganella_morganii_FDAARGOS_63__.RAST.CDS.3181, Morganella_morganii_FDAARGOS_63__.RAST.CDS.3953, Morganella_morganii_FDAARGOS_63__.RAST.CDS.3764

Subsystem: Galactose metabolism